Organism: Catenaria anguillulae PL171. Proteins placed by automatic annotation (unreviewed entries).

Sub-pathway: nicotinamide D-ribonucleotide from 5-phospho-alpha-D-ribose 1-diphosphate and nicotinamide
Step 1 of 1: nicotinamide phosphoribosyltransferase (EC 2.4.2.12). Genes: BCR44DRAFT_118052 (A0A1Y2HMK4)
  beta-nicotinamide D-ribonucleotide + diphosphate = 5-phospho-alpha-D-ribose 1-diphosphate + nicotinamide + H(+) [RHEA:16149]

Sub-pathway: quinolinate from L-kynurenine
Step 1 of 3: kynurenine 3-monooxygenase (EC 1.14.13.9). Genes: BNA4 (BCR44DRAFT_53127, A0A1Y2I0S3)
  L-kynurenine + NADPH + O2 + H(+) = 3-hydroxy-L-kynurenine + NADP(+) + H2O [RHEA:20545]
Step 2 of 3: kynureninase (EC 3.7.1.3). Genes: BNA5 (BCR44DRAFT_1137604, A0A1Y2HM67)
  3-hydroxy-L-kynurenine + H2O = 3-hydroxyanthranilate + L-alanine + H(+) [RHEA:25143]
  L-kynurenine + H2O = anthranilate + L-alanine + H(+) [RHEA:16813]
Step 3 of 3: 3-hydroxyanthranilate 3,4-dioxygenase (EC 1.13.11.6). Genes: BNA1 (BCR44DRAFT_125086, A0A1Y2HFJ5)
  3-hydroxyanthranilate + O2 = (2Z,4Z)-2-amino-3-carboxymuconate 6-semialdehyde [RHEA:17953]

Sub-pathway: nicotinate D-ribonucleotide from quinolinate
Step 1 of 1: nicotinate-nucleotide diphosphorylase (carboxylating) (EC 2.4.2.19). Genes: BCR44DRAFT_1214023 (A0A1Y2HYM0)
  nicotinate beta-D-ribonucleotide + CO2 + diphosphate = quinolinate + 5-phospho-alpha-D-ribose 1-diphosphate + 2 H(+) [RHEA:12733]

Sub-pathway: deamido-NAD(+) from nicotinate D-ribonucleotide
Step 1 of 1: nicotinate-nucleotide adenylyltransferase (EC 2.7.7.18); nicotinamide-nucleotide adenylyltransferase (EC 2.7.7.1). Genes: BCR44DRAFT_1447994 (A0A1Y2H5E5), BCR44DRAFT_60830 (A0A1Y2H7B3)
  nicotinate beta-D-ribonucleotide + ATP + H(+) = deamido-NAD(+) + diphosphate [RHEA:22860]
  beta-nicotinamide D-ribonucleotide + ATP + H(+) = diphosphate + NAD(+) [RHEA:21360]

Sub-pathway: NAD(+) from deamido-NAD(+) (L-Gln route)
Step 1 of 1: NAD(+) synthase (glutamine-hydrolyzing) (EC 6.3.5.1). Genes: BCR44DRAFT_115967 (A0A1Y2H4U2)
  deamido-NAD(+) + L-glutamine + ATP + H2O = L-glutamate + AMP + diphosphate + NAD(+) + H(+) [RHEA:24384]

Pathway: NAD(+) biosynthesis (cofactor biosynthesis) in Catenaria anguillulae PL171.
